# L484_007535 targets

Organism: Morus notabilis
Source: PlantRegMap
Method: promoter motif matches that lie in conserved elements or pass the FunTFBS conservation filter

Targets with a functional binding site (FunTFBS) (3):
L484_021903, L484_001470, L484_019014

Targets with a motif in a conserved element (15):
L484_020637 L484_021390 L484_013358 hypothetical L484_024313 L484_007390 L484_001460 L484_027760 L484_002784 L484_013993 L484_017390 L484_023418 L484_019053 L484_026965 L484_005493
